Carbohydrate-active enzymes of one genome, by CAZy family (locus or protein name [GenBank protein]).
Glycoside Hydrolases (GH) in 16 proteins; GlycosylTransferases (GT) in 21 proteins; Polysaccharide Lyases (PL) in 1 proteins; Carbohydrate Esterases (CE) in 2 proteins; Carbohydrate-Binding Modules (CBM) in 5 proteins

GH1 (2): AADP84_11145 (LacG) [WZF94032.1]; AADP84_01070 [WZF94733.1]
GH13 (2): AADP84_06345 [WZF95659.1]; AADP84_02060 (TreC) [WZF94911.1]
GH32 (1): AADP84_10360 [WZF93896.1]
GH73 (6): AADP84_04325 [WZF95323.1]; AADP84_11715 [WZF94142.1]; AADP84_08930 (AtL) [WZF93635.1]; AADP84_09660 [WZF93766.1]; AADP84_05055 [WZF95419.1]; AADP84_13485 [WZF94470.1]
GH170 (1): AADP84_00735 (MupG) [WZF94668.1]
GHnc (4): AADP84_06705 [WZF95727.1]; AADP84_10660 (SceD) [WZF93949.1]; AADP84_00295 [WZF94589.1]; AADP84_13060 (IsaA) [WZF94393.1]
GT2 (4): AADP84_03400 [WZF95145.1]; AADP84_03080 [WZF95081.1]; AADP84_01035 (TarS) [WZF94726.1]; AADP84_13620 (IcaA) [WZF94495.1]
GT4 (7): AADP84_02615 [WZF94998.1]; AADP84_00435 [WZF94616.1]; AADP84_06925 (BshA) [WZF95767.1]; AADP84_13505 (GtfA) [WZF94474.1]; AADP84_02620 [WZF94999.1]; AADP84_09020 [WZF95859.1]; AADP84_00580 [WZF94641.1]
GT8 (1): AADP84_13500 (GtfB) [WZF94473.1]
GT26 (1): AADP84_03060 (TarA) [WZF95077.1]
GT28 (2): AADP84_07120 [WZF93287.1]; AADP84_09135 [WZF93666.1]
GT51 (3): AADP84_04380 (SgtB) [WZF95333.1]; AADP84_06965 [WZF95775.1]; AADP84_05275 [WZF95460.1]
GT119 (2): AADP84_08635 (FtsW) [WZF93576.1]; AADP84_10605 [WZF93939.1]
GTnc (1): AADP84_00560 [WZF94637.1]
PL8 (1): AADP84_11225 [WZF94047.1]
CE4 (1): AADP84_13630 (IcaB) [WZF94497.1]
CE9 (1): AADP84_03385 (NagA) [WZF95142.1]
CBM50 (3): AADP84_06815 (EbpS) [WZF95747.1]; AADP84_03660 [WZF95196.1]; AADP84_00340 (SpA) [WZF94597.1]
CBM50+CBM50 (1): AADP84_03205 [WZF95106.1]
CBM50+CBM50+CBM50 (1): AADP84_02005 (AaA) [WZF94901.1]

This is Staphylococcus argenteus Dubai-25.